# Lysine degradation - Prauserella marina
KEGG pathway pmad00310
Organism: Prauserella marina (Prokaryotes > Bacteria > Actinomycetota > Prauserella)
Projected from a reference pathway through KEGG orthologs, so not all of it need apply to this organism.
Class: Metabolism > Amino acid metabolism

Reactions
- 5-Aminopentanoate <=> 5-Oxopentanoate. 5-Aminopentanoate + 2-Oxoglutarate <=> 5-Oxopentanoate + L-Glutamate (R02274, EC 2.6.1.48). Catalysed by 4-aminobutyrate aminotransferase / (S)-3-amino-2-methylpropionate transaminase / 5-aminovalerate transaminase: BAY61_04585.
- 5-Oxopentanoate <=> Glutarate. 5-Oxopentanoate + NAD+ + H2O <=> Glutarate + NADH + H+ (R02401, EC 1.2.1.20). Catalysed by succinate-semialdehyde dehydrogenase / glutarate-semialdehyde dehydrogenase: BAY61_09895, gabD2 (BAY61_10785), gabD (BAY61_14135), BAY61_18845, BAY61_25735.
- (S)-2-Hydroxyglutarate => 2-Oxoglutarate. (S)-2-Hydroxyglutarate + Quinone <=> 2-Oxoglutarate + Hydroquinone (R12217, EC 1.1.5.13). Catalysed by (S)-2-hydroxyglutarate dehydrogenase: BAY61_00790.
- Glutaryl-CoA => Crotonoyl-CoA. Glutaryl-CoA + Electron-transferring flavoprotein <=> Crotonoyl-CoA + Reduced electron-transferring flavoprotein + CO2 (R02488, EC 1.3.8.6). Catalysed by glutaryl-CoA dehydrogenase: BAY61_07680, BAY61_08445.
- Crotonoyl-CoA => (S)-3-Hydroxybutanoyl-CoA. (S)-3-Hydroxybutanoyl-CoA <=> Crotonoyl-CoA + H2O (R03026, EC 4.2.1.17). Catalysed by enoyl-CoA hydratase: BAY61_15235, BAY61_18650, BAY61_24310; 3-hydroxyacyl-CoA dehydrogenase / enoyl-CoA hydratase / 3-hydroxybutyryl-CoA epimerase: BAY61_25775.
- (S)-3-Hydroxybutanoyl-CoA <=> Acetoacetyl-CoA. (S)-3-Hydroxybutanoyl-CoA + NAD+ <=> Acetoacetyl-CoA + NADH + H+ (R01975, EC 1.1.1.35). Catalysed by 3-hydroxyacyl-CoA dehydrogenase / enoyl-CoA hydratase / 3-hydroxybutyryl-CoA epimerase: BAY61_25775.
- Acetoacetyl-CoA => Acetyl-CoA. 2 Acetyl-CoA <=> CoA + Acetoacetyl-CoA (R00238, EC 2.3.1.16, 2.3.1.9). Catalysed by acetyl-CoA C-acetyltransferase: BAY61_11005, BAY61_13230, BAY61_15185, BAY61_16040, BAY61_16095, BAY61_16115, BAY61_16230, BAY61_17775, BAY61_18485, BAY61_19430, BAY61_24415, BAY61_25780, BAY61_26720, BAY61_31125, BAY61_31225, BAY61_10980, BAY61_16240, BAY61_24710.
- Enzyme N6-(dihydrolipoyl)lysine => Enzyme N6-(lipoyl)lysine. Enzyme N6-(dihydrolipoyl)lysine + NAD+ <=> Enzyme N6-(lipoyl)lysine + NADH + H+ (R07618, EC 1.8.1.4). Catalysed by dihydrolipoyl dehydrogenase: BAY61_07460, BAY61_08135, BAY61_14600.
- L-Lysine <=> (3S)-3,6-Diaminohexanoate (R00461, EC 5.4.3.2). Catalysed by lysine 2,3-aminomutase: BAY61_15665.
- 4-Trimethylammoniobutanal => 4-Trimethylammoniobutanoate. 4-Trimethylammoniobutanal + NAD+ + H2O <=> 4-Trimethylammoniobutanoate + NADH + H+ (R03283, EC 1.2.1.3). Catalysed by aldehyde dehydrogenase (NAD+): BAY61_03525, BAY61_13360, BAY61_23410.
